Cysteine biosynthesis in Bryobacterales bacterium F-183

Genome GCA_016865505.2 (Acidobacteriota); 5 of 8 orthologous groups present.

- CysN, Sulfate adenylyltransferase large subunit (COG2895; EC 2.7.7.4): F183_A05920 (BDC48276.1, 543 aa)
  sulfate + ATP + H(+) = adenosine 5'-phosphosulfate + diphosphate
- CysH, Phosphoadenylyl sulfate (PAPS) reductase (COG0175; EC 1.8.4.8): F183_A05910 (BDC48275.1, 302 aa), F183_A05930 (BDC48277.1, 221 aa)
  [thioredoxin]-disulfide + sulfite + adenosine 3',5'-bisphosphate + 2 H(+) = [thioredoxin]-dithiol + 3'-phosphoadenylyl sulfate
- CysI, Sulfite reductase beta subunit (hemoprotein) (COG0155; EC 1.8.1.2): F183_A46000 (BDC52285.1, 586 aa)
  hydrogen sulfide + 3 NADP(+) + 3 H2O = sulfite + 3 NADPH + 4 H(+)
- CysE, Serine acetyltransferase (COG1045; EC 2.3.1.30): F183_A28840 (BDC50568.1, 373 aa), F183_A39860 (BDC51671.1, 219 aa)
  L-serine + acetyl-CoA = O-acetyl-L-serine + CoA
- CysK, Cysteine synthase (COG0031; EC 2.5.1.47): F183_A09530 (BDC48637.1, 311 aa), F183_A38250 (BDC51509.1, 320 aa), F183_A46550 (BDC52340.1, 317 aa)
  O-acetyl-L-serine + hydrogen sulfide = L-cysteine + acetate
Not found in this genome: MET3 (COG2046), CysC (COG0529), CysJ (COG0369)
